NAD(+) biosynthesis in Rheinheimera salexigens

Class: Cofactor biosynthesis. Proteins placed by automatic annotation (unreviewed entries).

Sub-pathway: iminoaspartate from L-aspartate (oxidase route)
Step 1 of 1: L-aspartate oxidase (EC 1.4.3.16). Genes: BI198_05660 (A0A1E7Q4Q2)
  L-aspartate + O2 = iminosuccinate + H2O2 [RHEA:25876]

Sub-pathway: quinolinate from iminoaspartate
Step 1 of 1: quinolinate synthase (EC 2.5.1.72). Genes: nadA (BI198_13235, A0A1E7Q8G2)
  iminosuccinate + dihydroxyacetone phosphate = quinolinate + phosphate + 2 H2O + H(+) [RHEA:25888]

Sub-pathway: nicotinate D-ribonucleotide from quinolinate
Step 1 of 1: nicotinate-nucleotide diphosphorylase (carboxylating) (EC 2.4.2.19). Genes: BI198_04545 (A0A1E7Q458)
  nicotinate beta-D-ribonucleotide + CO2 + diphosphate = quinolinate + 5-phospho-alpha-D-ribose 1-diphosphate + 2 H(+) [RHEA:12733]

Sub-pathway: deamido-NAD(+) from nicotinate D-ribonucleotide
Step 1 of 1: nicotinate-nucleotide adenylyltransferase (EC 2.7.7.18). Genes: nadD (BI198_14520, A0A1E7Q8W7)
  nicotinate beta-D-ribonucleotide + ATP + H(+) = deamido-NAD(+) + diphosphate [RHEA:22860]

Sub-pathway: NAD(+) from deamido-NAD(+) (ammonia route)
Step 1 of 1: NAD(+) synthase (EC 6.3.1.5). Genes: nadE (BI198_14885, A0A1E7Q9G7)
  deamido-NAD(+) + NH4(+) + ATP = AMP + diphosphate + NAD(+) + H(+) [RHEA:21188]
